# Protein homeostasis > ubiquitin-proteasome system > ubiquitin-fold protein conjugation > ubiquitin conjugation (ubiquitylation) > ubiquitin-ligase E3 activities > RBR-type E3 ligase activities

Organism: Vaccinium macrocarpon
Source: MapMan bin assignment (PLAZA 5.0)

Protein homeostasis > ubiquitin-proteasome system > ubiquitin-fold protein conjugation > ubiquitin conjugation (ubiquitylation) > ubiquitin-ligase E3 activities > RBR-type E3 ligase activities > E3 ubiquitin ligase (RBR-Ariadne) (7):
vmacro00609, vmacro02150, vmacro04346, vmacro15644, vmacro19442, vmacro21600, vmacro21602

Protein homeostasis > ubiquitin-proteasome system > ubiquitin-fold protein conjugation > ubiquitin conjugation (ubiquitylation) > ubiquitin-ligase E3 activities > RBR-type E3 ligase activities > E3 ubiquitin ligase (RBR-Helicase) (1):
vmacro12989

Protein homeostasis > ubiquitin-proteasome system > ubiquitin-fold protein conjugation > ubiquitin conjugation (ubiquitylation) > ubiquitin-ligase E3 activities > RBR-type E3 ligase activities > plant-specific E3 ubiquitin ligase (RSL/RFA) (11):
- vmacro02069
- vmacro03168
- vmacro03169
- vmacro03170
- vmacro03500
- vmacro08991
- vmacro14169
- vmacro14469
- vmacro19089
- vmacro19090
- vmacro21381

Identifier: 19.2.2.1.4.4
Parent bin: Protein homeostasis > ubiquitin-proteasome system > ubiquitin-fold protein conjugation > ubiquitin conjugation (ubiquitylation) > ubiquitin-ligase E3 activities
Child terms with annotated genes: Protein homeostasis > ubiquitin-proteasome system > ubiquitin-fold protein conjugation > ubiquitin conjugation (ubiquitylation) > ubiquitin-ligase E3 activities > RBR-type E3 ligase activities > E3 ubiquitin ligase (RBR-Ariadne) (7); Protein homeostasis > ubiquitin-proteasome system > ubiquitin-fold protein conjugation > ubiquitin conjugation (ubiquitylation) > ubiquitin-ligase E3 activities > RBR-type E3 ligase activities > E3 ubiquitin ligase (RBR-Helicase) (1); Protein homeostasis > ubiquitin-proteasome system > ubiquitin-fold protein conjugation > ubiquitin conjugation (ubiquitylation) > ubiquitin-ligase E3 activities > RBR-type E3 ligase activities > plant-specific E3 ubiquitin ligase (RSL/RFA) (11)
